Organism: Photobacterium aquimaris. Proteins placed by automatic annotation (unreviewed entries).

Sub-pathway: acetyl-CoA from acetate
Step 1 of 2: acetate kinase (EC 2.7.2.1). Genes: ackA_1 (PAQU9191_01868, A0A1Y6KX55), ackA_2 (PAQU9191_02307, A0A1Y6KY13)
  acetate + ATP = acetyl phosphate + ADP [RHEA:11352]
Step 2 of 2: phosphate acetyltransferase (EC 2.3.1.8). Genes: pta (PAQU9191_02308, A0A1Y6KY45)
  acetyl-CoA + phosphate = acetyl phosphate + CoA [RHEA:19521]

Pathway: acetyl-CoA biosynthesis (metabolic intermediate biosynthesis) in Photobacterium aquimaris.
